Succinyl-CoA degradation in Delphinapterus leucas

Class: Ketone metabolism. Proteins placed by automatic annotation (unreviewed entries).

Sub-pathway: acetoacetyl-CoA from succinyl-CoA
Step 1 of 1: 3-oxoacid CoA-transferase (EC 2.8.3.5). Genes: LOC111175625 (A0A2Y9NDN1), OXCT2 (A0A2Y9NDQ0)
  a 3-oxo acid + succinyl-CoA = a 3-oxoacyl-CoA + succinate [RHEA:24564]
Step 1 of 1: 3-oxoacid CoA-transferase (EC 2.8.3.5). Genes: OXCT1 (A0A2Y9Q960)
  a 3-oxo acid + succinyl-CoA = a 3-oxoacyl-CoA + succinate [RHEA:24564]
  acetoacetate + succinyl-CoA = acetoacetyl-CoA + succinate [RHEA:25480]
